L-proline biosynthesis in Actinomadura rayongensis

Class: Amino-acid biosynthesis. Proteins placed by automatic annotation (unreviewed entries).

Sub-pathway: L-glutamate 5-semialdehyde from L-glutamate
Step 1 of 2: glutamate 5-kinase (EC 2.7.2.11). Genes: proB (GQ466_17380, A0A6I4W6I2)
  L-glutamate + ATP = L-glutamyl 5-phosphate + ADP [RHEA:14877]
Step 2 of 2: glutamate-5-semialdehyde dehydrogenase (EC 1.2.1.41). Genes: proA (GQ466_17375, A0A6I4WD87)
  L-glutamate 5-semialdehyde + phosphate + NADP(+) = L-glutamyl 5-phosphate + NADPH + H(+) [RHEA:19541]

Sub-pathway: L-proline from L-glutamate 5-semialdehyde
Step 1 of 1: pyrroline-5-carboxylate reductase (EC 1.5.1.2). Genes: proC (GQ466_00235, A0A6I4VZS6)
  L-proline + NAD(+) = (S)-1-pyrroline-5-carboxylate + NADH + 2 H(+) [RHEA:14105]
  L-proline + NADP(+) = (S)-1-pyrroline-5-carboxylate + NADPH + 2 H(+) [RHEA:14109]

Not placed at a step:
Other members. Genes: rocD (GQ466_18735, A0A6I4W5R4)
